Gluconeogenesis in Sphingobacterium spiritivorum ATCC 33861

Class: Carbohydrate biosynthesis. Proteins placed by automatic annotation (unreviewed entries).

Member: glucose-6-phosphate isomerase (EC 5.3.1.9). Genes: pgi (HMPREF0766_11864, D7VLJ4)
  alpha-D-glucose 6-phosphate = beta-D-fructose 6-phosphate [RHEA:11816]
Member: triose-phosphate isomerase (EC 5.3.1.1). Genes: tpiA (HMPREF0766_13998, D7VSP4)
  D-glyceraldehyde 3-phosphate = dihydroxyacetone phosphate [RHEA:18585]
Member: phosphoenolpyruvate carboxykinase (ATP) (EC 4.1.1.49). Genes: pckA (HMPREF0766_12513, D7VNE3)
  oxaloacetate + ATP = phosphoenolpyruvate + ADP + CO2 [RHEA:18617]
